One subsystem of 2781983.3 (emmamglass/ProbioticsAndWomensHealth), a genome-scale metabolic model of Brachybacterium epidermidis: 12 reactions and 19 genes.
The model file names no subsystems; reactions are grouped by the subsystem or pathway that their identifiers have in BiGG, VMH, KEGG or MetaCyc, so a group may be only a fragment of its pathway.
The model names genes by KEGG entries, such as prb:X636_23710. These are probably homologs, not this organism's own genes.

1. Phosphatidylcholine phosphatidohydrolase, EC 3.1.4.4
   Lecithin + H2O ⇌ Choline + H+ + 1,2-diacyl-sn-glycerol 3-phosphate  (cytosol)
   Genes: prb:X636_23710 or nok:FAY22_18905 or bgf:BC1003_3660

2. Phosphatidylethanolamine phosphatidohydrolase, EC 3.1.4.4
   Phosphatidylethanolamine + H2O ⇌ 1,2-diacyl-sn-glycerol 3-phosphate + H+ + Aminoethanol  (cytosol)
   Genes: prb:X636_23710 or nok:FAY22_18905 or bgf:BC1003_3660

3. CTP:phosphatidate cytidyltransferase, EC 2.7.7.41
   CTP + 1,2-diacyl-sn-glycerol 3-phosphate ⇌ PPi + CDP-diacylglycerol  (cytosol)
   Genes: bsau:DWV08_02350

4. CDPdiacylglycerol:sn-glycerol-3-phosphate 3-phosphatidyltransferase, EC 2.7.8.5
   CDP-diacylglycerol + Glycerol-3-phosphate ⇌ Phosphatidylglycerophosphate + CMP + H+  (cytosol)
   Genes: nan:AArc1_0449 or bsau:DWV08_02520

5. Glycerophosphodiester phosphodiesterase (Glycerophosphoethanolamine), EC 3.1.4.2, 3.1.4.46
   Glycerophosphoethanolamine + H2O → Glycerol-3-phosphate + H+ + Aminoethanol  (cytosol)
   Genes: euz:DVS28_a5011 or arl:AFL94_02040 or brr:C1N80_03385 or brx:BH708_12575 or bfa:Bfae_15940

6. 1.1.1.8-RXN, EC 1.1.1.94
   NAD + Glycerol-3-phosphate ⇌ NADH + H+ + Glycerone-phosphate  (cytosol)
   Genes: bsau:DWV08_06675

7. Glycerol-3-Phosphate Dehydrogenase (Nad(P)+)-(Nadp), EC 1.1.1.94
   NADP + Glycerol-3-phosphate ⇌ NADPH + H+ + Glycerone-phosphate  (cytosol)
   Genes: bsau:DWV08_06675

8. RXN-6841, EC 1.1.5.3, 1.1.99.5
   FAD + Glycerol-3-phosphate ⇌ Glycerone-phosphate + FADH2  (cytosol)
   Genes: bfa:Bfae_29940

9. CTP:sn-glycerol-3-phosphate cytidylyltransferase, EC 2.7.7.39
   CTP + Glycerol-3-phosphate ⇌ CDPglycerol + PPi  (cytosol)

10. Sn-Glycero-3-Phosphocholine Glycerophosphohydrolase, EC 3.1.4.2, 3.1.4.46
   Glycerophosphocholine + H2O → H+ + Glycerol-3-phosphate + Choline  (cytosol)
   Genes: euz:DVS28_a5011 or arl:AFL94_02040 or brr:C1N80_03385 or brx:BH708_12575 or bfa:Bfae_15940

11. cardiolipin synthase, EC 2.7.8.-
   2 Phosphatidylglycerol ⇌ Cardiolipin + Glycerol  (cytosol)
   Genes: caba:SBC2_45820 or krh:KRH_01650

12. Phsophatidyl-L-serine carboxy-lyase, EC 4.1.1.65
   ps_BS + H+ ⇌ CO2 + Phosphatidylethanolamine  (cytosol)
   Genes: lil:LA_2616 or ttl:TtJL18_0879 or lst:LSS_02669 or lbi:LEPBI_I2554

Genes: prb:X636_23710, nok:FAY22_18905, bgf:BC1003_3660, euz:DVS28_a5011, arl:AFL94_02040, brr:C1N80_03385, brx:BH708_12575, bfa:Bfae_15940, caba:SBC2_45820, krh:KRH_01650, bsau:DWV08_06675, nan:AArc1_0449, bsau:DWV08_02520, bsau:DWV08_02350, lil:LA_2616, ttl:TtJL18_0879, lst:LSS_02669, lbi:LEPBI_I2554, bfa:Bfae_29940

Subsystem: Glycerophospholipid metabolism